Ubiquinone biosynthesis in Candidatus Odyssella acanthamoebae

Class: Cofactor biosynthesis. Proteins placed by automatic annotation (unreviewed entries).

Member: 2-methoxy-6-polyprenyl-1,4-benzoquinol methylase (EC 2.1.1.201); demethylmenaquinone methyltransferase (EC 2.1.1.163). Genes: ubiE (ID47_04485, A0A077AX08)
  a 2-methoxy-6-(all-trans-polyprenyl)benzene-1,4-diol + S-adenosyl-L-methionine = a 5-methoxy-2-methyl-3-(all-trans-polyprenyl)benzene-1,4-diol + S-adenosyl-L-homocysteine + H(+) [RHEA:28286]
  a 2-demethylmenaquinol + S-adenosyl-L-methionine = a menaquinol + S-adenosyl-L-homocysteine + H(+) [RHEA:42640]
Member: 3-demethylubiquinol 3-O-methyltransferase (EC 2.1.1.64); 2-polyprenyl-6-hydroxyphenol methylase (EC 2.1.1.222). Genes: ubiG (ID47_04695, A0A077AX48)
  a 3-demethylubiquinol + S-adenosyl-L-methionine = a ubiquinol + S-adenosyl-L-homocysteine + H(+) [RHEA:44380]
  a 3-(all-trans-polyprenyl)benzene-1,2-diol + S-adenosyl-L-methionine = a 2-methoxy-6-(all-trans-polyprenyl)phenol + S-adenosyl-L-homocysteine + H(+) [RHEA:31411]
Member: 3-demethoxyubiquinol 3-hydroxylase (EC 1.14.99.60). Genes: coq7 (ID47_02260, A0A077ATU1)
  a 5-methoxy-2-methyl-3-(all-trans-polyprenyl)benzene-1,4-diol + AH2 + O2 = a 3-demethylubiquinol + A + H2O [RHEA:50908]
Other members. Genes: ID47_04170 (A0A077AWU0)
